Exopolysaccharide biosynthesis - Acidiferrobacter sp. SPIII_3
KEGG pathway acii00543
Organism: Acidiferrobacter sp. SPIII_3 (Prokaryotes > Bacteria > other Gammaproteobacteria > Acidiferrobacter)
Projected from a reference pathway through KEGG orthologs, so not all of it need apply to this organism.
Class: Metabolism > Glycan biosynthesis and metabolism

## Genes
  cysE (C4901_10870): serine O-acetyltransferase [K00640; EC 2.3.1.30]
  C4901_02240: hypothetical protein [K16555; EC 2.4.-.-]
